Regulon: BnaAnng04800D targets
Species: Brassica napus
Database: PlantRegMap
Method: promoter motif matches that lie in conserved elements or pass the FunTFBS conservation filter

Targets with a functional binding site (FunTFBS) (39):
BnaA01g19270D, BnaA01g34160D, BnaA01g37050D, BnaA02g18950D, BnaA02g33680D, BnaA03g01520D, BnaA03g23220D, BnaA05g01650D, BnaA06g20920D, BnaA06g26700D, BnaA06g30480D, BnaA06g30870D, BnaA06g36330D, BnaA07g12110D, BnaA07g38850D, BnaA08g23980D, BnaA08g23990D, BnaA08g24960D, BnaA10g29230D, BnaA10g29240D, BnaAnng26720D, BnaC01g23220D, BnaC01g37090D, BnaC02g09390D, BnaC03g01820D,
BnaC03g01930D, BnaC03g31000D, BnaC03g38100D, BnaC04g10150D, BnaC04g24080D, BnaC04g50270D, BnaC06g27940D, BnaC07g25790D, BnaC07g45510D, BnaC08g15310D, BnaC09g14570D, BnaC09g42460D, BnaCnng33310D, BnaCnng60670D
